EMBL GEMs Youngiibacter fragilis 232 1: Arginine and proline metabolism
Organism: Youngiibacter fragilis 232 1
22 reactions and 21 genes.
The model file names no subsystems; reactions are grouped by the subsystem or pathway that their identifiers have in BiGG, VMH, KEGG or MetaCyc, so a group may be only a fragment of its pathway.

1. Acetylornithine transaminase (ACOTA), EC 2.6.1.11
   N2-Acetyl-L-ornithine + 2-Oxoglutarate <-> N-Acetyl-L-glutamate 5-semialdehyde + L-Glutamate  (cytosol)
   Genes: WP_023389029.1

2. N-acetyl-g-glutamyl-phosphate reductase (AGPR), EC 1.2.1.38
   N-Acetyl-L-glutamate 5-semialdehyde + NADP+ + Phosphate <-> N-Acetyl-L-glutamyl 5-phosphate + H+ + NADPH  (cytosol)
   Genes: WP_082447544.1

3. N-acetylglutamate synthase (ACGS), EC 2.3.1.1
   Acetyl-CoA + L-Glutamate -> N-Acetyl-L-glutamate + CoA + H+  (cytosol)
   Genes: WP_023389031.1

4. Acetylglutamate kinase (ACGK), EC 2.7.2.8
   N-Acetyl-L-glutamate + ATP -> N-Acetyl-L-glutamyl 5-phosphate + ADP  (cytosol)
   Genes: WP_023389030.1

5. Glutamate 5-kinase (GLU5K), EC 2.7.2.11
   ATP + L-Glutamate -> ADP + L-Glutamate 5-phosphate  (cytosol)
   Genes: WP_023384312.1

6. Glutamate-5-semialdehyde dehydrogenase (G5SD), EC 1.2.1.41
   L-Glutamate 5-phosphate + H+ + NADPH -> L-Glutamate 5-semialdehyde + NADP+ + Phosphate  (cytosol)
   Genes: WP_023384310.1

7. L-glutamate 5-semialdehyde dehydratase (spontaneous) (G5SADs)
   L-Glutamate 5-semialdehyde -> 1-Pyrroline-5-carboxylate + H+ + H2O  (cytosol)
   Genes: none (spontaneous)

8. Pyrroline-5-carboxylate reductase (P5CR), EC 1.5.1.2
   1-Pyrroline-5-carboxylate + 2 H+ + NADPH -> NADP+ + L-Proline  (cytosol)
   Genes: WP_082447763.1

9. Adenosylmethionine decarboxylase (ADMDC), EC 4.1.1.50
   S-Adenosyl-L-methionine + H+ -> S-Adenosylmethioninamine + CO2  (cytosol)
   Genes: WP_023385855.1

10. Spermidine synthase (SPMS), EC 2.5.1.16
   S-Adenosylmethioninamine + Putrescine -> 5-Methylthioadenosine + H+ + Spermidine  (cytosol)
   Genes: WP_023385857.1

11. Methylthioadenosine nucleosidase (MTAN), EC 3.2.2.9
   5-Methylthioadenosine + H2O -> 5-Methylthio-D-ribose + Adenine  (cytosol)
   Genes: WP_023387450.1

12. Aminopeptidase (pro-gly) (AMPTASEPG)
   H2O + L-Prolinylglycine -> Glycine + L-Proline  (cytosol)
   Genes: WP_023388638.1 or WP_040907258.1

13. Carbamoyl-phosphate synthase (glutamine-hydrolysing) (CBPS), EC 6.3.5.5
   2 ATP + L-Glutamine + H2O + Bicarbonate -> 2 ADP + Carbamoyl phosphate + L-Glutamate + 2 H+ + Phosphate  (cytosol)
   Genes: WP_023387732.1 and WP_023387733.1

14. Ornithine carbamoyltransferase (OCBT), EC 2.1.3.3
   Carbamoyl phosphate + Ornithine <-> L-Citrulline + H+ + Phosphate  (cytosol)
   Genes: WP_023389039.1

15. Argininosuccinate synthase (ARGSS), EC 6.3.4.5
   L-Aspartate + ATP + L-Citrulline -> AMP + N(omega)-(L-Arginino)succinate + H+ + Diphosphate  (cytosol)
   Genes: WP_023863607.1

16. Argininosuccinate lyase (ARGSL), EC 4.3.2.1
   N(omega)-(L-Arginino)succinate <-> L-Arginine + Fumarate  (cytosol)
   Genes: WP_023388059.1

17. Arginine decarboxylase (ARGDC), EC 4.1.1.19
   L-Arginine + H+ -> Agmatine + CO2  (cytosol)
   Genes: WP_023383262.1 or WP_023388590.1

18. Ornithine Decarboxylase (ORNDC), EC 4.1.1.17
   H+ + Ornithine -> CO2 + Putrescine  (cytosol)
   Genes: WP_023383262.1 or WP_023388590.1

19. Putrescine Transaminase (PTRCTA), EC 2.6.1.82
   2-Oxoglutarate + Putrescine -> 4-Aminobutanal + L-Glutamate  (cytosol)
   Genes: WP_023387759.1

20. Aminobutyraldehyde dehydrogenase (ABUTD), EC 1.2.1.3
   4-Aminobutanal + H2O + NAD+ -> 4-Aminobutanoate + 2 H+ + NADH  (cytosol)

21. Ornithine transaminase (ORNTA), EC 2.6.1.13
   2-Oxoglutarate + Ornithine -> L-Glutamate + L-Glutamate 5-semialdehyde  (cytosol)
   Genes: WP_023387759.1

22. Succinate-semialdehyde dehydrogenase (NAD) (SSALx), EC 1.2.1.24
   H2O + NAD+ + Succinic semialdehyde -> 2 H+ + NADH + Succinate  (cytosol)
   Genes: WP_023387438.1